One subsystem of 2021364.4 (emmamglass/bacterialvaginosis_interactions), a genome-scale metabolic model of Bifidobacteriaceae bacterium N170: 38 reactions and 35 genes.
The model file names no subsystems; reactions are grouped by the subsystem or pathway that their identifiers have in BiGG, VMH, KEGG or MetaCyc, so a group may be only a fragment of its pathway.
Identifiers like ske:Sked_19860 are KEGG genes, often of other species, which seem to stand in for this genome's matching genes.

reaction | equation | compartment | EC | gene rule | PMID
Cytidylate Kinase | CMP + ATP + H+ <-> CDP + ADP | cytosol | 2.7.4.14, 2.7.4.25 | ske:Sked_19860 | -
2'-Deoxycytidine diphosphate:oxidized-thioredoxin 2'-oxidoreductase | CDP + trdrd <-> H2O + dCDP + trdox | cytosol | 1.17.4.1 | gvg:HMPREF0421_21332 or gva:HMPREF0424_0176 or jpo:G7058_09485 or mev:Metev_0772 | -
Cytidylate Kinase | dCMP + ATP + H+ <-> dCDP + ADP | cytosol | 2.7.4.14, 2.7.4.25 | ske:Sked_19860 | -
Thioredoxin Reductase (Nadph) | trdox + NADPH + H+ <-> trdrd + NADP | cytosol | 1.6.4.5, 1.8.1.9 | cmr:Cycma_1744 or tsm:ASU32_13775 or gvg:HMPREF0421_20118 or psyh:D0S48_18060 | -
2'-Deoxyuridine 5'-diphosphate:oxidized-thioredoxin | UDP + trdrd <-> dUDP + H2O + trdox | cytosol | 1.17.4.1 | gvg:HMPREF0421_21332 or gva:HMPREF0424_0176 or jpo:G7058_09485 or mev:Metev_0772 | -
ATP:dUMP phosphotransferase | ATP + H+ + dUMP <-> ADP + dUDP | cytosol | 2.7.4.4, 2.7.4.9 | gvh:HMPREF9231_1283 | -
dUTP:uridine 5'-phosphotransferase | Uridine + dUTP <-> H+ + UMP + dUDP | cytosol | 2.7.1.48 | - | -
Ump Kinase | UMP + ATP + H+ <-> UDP + ADP | cytosol | 2.7.4.14, 2.7.4.22, 2.7.4.4 | ske:Sked_19860 or gvg:HMPREF0421_20809 | -
Rxnqt-4150 | H2O + UMP -> Phosphate + Uridine | cytosol | 3.1.3.5 | nmk:CHR53_23625 or bih:BIP78_1623 | -
Uridine:Phosphate Alpha-D-Ribosyltransferase | Uridine + Phosphate <-> Uracil + Ribose 1-phosphate | cytosol | 2.4.2.2, 2.4.2.3 | atm:ANT_25940 | -
deoxyuridine:orthophosphate 2-deoxy-D-ribosyltransferase | Deoxyuridine + Phosphate <-> Uracil + deoxyribose-1-phosphate | cytosol | 2.4.2.1, 2.4.2.23, 2.4.2.3 | atm:ANT_25940 | -
UMP diphosphorylase | Uracil + PRPP -> PPi + H+ + UMP | cytosol | 2.4.2.9 | gvg:HMPREF0421_20089 | -
dTTP:uridine 5'-phosphotransferase | Uridine + TTP <-> H+ + UMP + dTDP | cytosol | 2.7.1.48 | - | -
Thymidylate Kinase | dTMP + ATP + H+ <-> dTDP + ADP | cytosol | 2.7.4.12, 2.7.4.13, 2.7.4.9 | gvh:HMPREF9231_1283 | -
CARBPSYN-RXN | L-Glutamine + H2CO3 + H2O + 2 ATP -> L-Glutamate + Carbamoylphosphate + 2 ADP + Phosphate + 2 H+ | cytosol | 6.3.5.5 | gvg:HMPREF0421_20758 or gvg:HMPREF0421_20757 or haxi:HAALTHF_04080n | -
ASPCARBTRANS-RXN | L-Aspartate + Carbamoylphosphate -> Phosphate + H+ + N-Carbamoyl-L-aspartate | cytosol | 2.1.3.2 | gvg:HMPREF0421_20748 | -
Dihydroorotase | N-Carbamoyl-L-aspartate + H+ <-> H2O + S-Dihydroorotate | cytosol | 3.5.2.3 | gvg:HMPREF0421_20749 | -
(S)-dihydroorotate:quinone oxidoreductase | S-Dihydroorotate + Chinone <-> Orotate + Quinol | cytosol | 1.3.5.2 | gvh:HMPREF9231_1161 | -
OPRT | PPi + H+ + Orotidylic acid <-> PRPP + Orotate | cytosol | 2.4.2.10 | bla:BLA_0674 or gva:HMPREF0424_0921 | -
(S)-Dihydroorotate:Nad+ Oxidoreductase | NAD + S-Dihydroorotate <-> NADH + H+ + Orotate | cytosol | 1.3.1.14, 1.3.3.2 | gvg:HMPREF0421_20752 | -
Cytidine-5'-Monophosphate Phosphoribohydrolase | H2O + CMP <-> Cytosine + alpha-D-Ribose 5-phosphate | cytosol | 3.2.2.10 | prag:EKN56_03970 | -
ODCase | Orotidylic acid + H+ -> CO2 + UMP | cytosol | 4.1.1.23 | gvg:HMPREF0421_20750 or gvg:HMPREF0421_20759 | -
5'-Nucleotidase (Dcmp) | H2O + dCMP -> Deoxycytidine + Phosphate | cytosol | 3.1.3.-, 3.1.3.5 | nmk:CHR53_23625 or bih:BIP78_1623 | -
2',3'-Cyclic UMP 3'-nucleotidohydrolase | 2',3'-Cyclic UMP + H2O <-> 3'-UMP + H+ | cytosol | 3.1.4.16 | nmk:CHR53_23625 | -
3'-nucleotidase (3'-UMP) | H2O + 3'-UMP -> Phosphate + Uridine | cytosol | 3.1.3.6 | nmk:CHR53_23625 | -
Cytidine-5'-Monophosphate Phosphohydrolase | H2O + CMP -> Cytidine + Phosphate | cytosol | 3.1.3.5, 3.1.3.91 | nmk:CHR53_23625 or bih:BIP78_1623 | -
2',3'-Cyclic CMP 3'-nucleotidohydrolase | 2',3'-Cyclic CMP + H2O <-> 3'-CMP + H+ | cytosol | 3.1.4.16 | nmk:CHR53_23625 | -
3'-nucleotidase (3'-cMP) | H2O + 3'-CMP -> Phosphate + Cytidine | cytosol | 3.1.3.6 | nmk:CHR53_23625 | -
ATP:pseudouridine 5'-phosphotransferase | Pseudouridine + ATP <-> Pseudouridine 5'-phosphate + ADP + H+ | cytosol | 2.7.1.83 | gvg:HMPREF0421_21148 | -
Dctp Deaminase | dCTP + H2O + H+ <-> NH3 + dUTP | cytosol | 3.5.4.13 | gvh:HMPREF9231_0072 | -
Dutp Pyrophosphatase | dUTP + H2O -> dUMP + PPi + 2 H+ | cytosol | 3.6.1.19, 3.6.1.23 | gvg:HMPREF0421_20624 or cst:CLOST_0588 or gvh:HMPREF9231_1158 | -
5'-Nucleotidase (Dump) | H2O + dUMP -> Phosphate + Deoxyuridine | cytosol | 3.1.3.5 | nmk:CHR53_23625 or bih:BIP78_1623 | -
5,10-Methylenetetrahydrofolate:dUMP C-methyltransferase | 5-10-Methylenetetrahydrofolate + dUMP -> dTMP + Dihydrofolate | cytosol | 2.1.1.45 | gvg:HMPREF0421_20547 | -
5'-nucleotidase (dTMP) | H2O + dTMP -> Thymidine + Phosphate | cytosol | 3.1.3.35, 3.1.3.5 | nmk:CHR53_23625 or bih:BIP78_1623 | -
P1,P4-Bis(5'-Uridyl)-Tetraphosphate Uridylohydrolase | UppppU + H2O -> UTP + H+ + UMP | cytosol | 3.6.1.17 | pas:Pars_2202 | -
CTP aminohydrolase | H2O + CTP + H+ <-> NH3 + UTP | cytosol | 3.5.4.13 | gvh:HMPREF9231_0072 | -
CTP synthase | H2O + ATP + L-Glutamine + UTP -> ADP + Phosphate + L-Glutamate + CTP + 2 H+ | cytosol | 6.3.4.2 | gvg:HMPREF0421_21084 | -
Utp:Ammonia Ligase (Adp-Forming) | ATP + NH3 + UTP -> ADP + Phosphate + CTP + 2 H+ | cytosol | 6.3.4.2 | gvg:HMPREF0421_21084 | -

Subsystem: Pyrimidine metabolism